Organism: Calamus simplicifolius
Source: MapMan bin assignment (PLAZA 5.0)

Genes assigned to this bin (2):
- CALSI_Maker00043917
- CALSI_Maker00044476

MapMan bin: RNA biosynthesis > RNA polymerase II-dependent transcription > transcription co-activation > MEDIATOR complex > tail module > component MED3/MED27
Identifier: 15.3.4.4.3.2
Parent bin: RNA biosynthesis > RNA polymerase II-dependent transcription > transcription co-activation > MEDIATOR complex > tail module
